Organism: Sinanaerobacter chloroacetimidivorans. Proteins placed by automatic annotation (unreviewed entries).

Sub-pathway: CTP from cytidine
Step 1 of 3: uridine/cytidine kinase (EC 2.7.1.48). Genes: udk (KCX82_04560, A0A8J7W0T9)
  cytidine + ATP = CMP + ADP + H(+) [RHEA:24674]
  uridine + ATP = UMP + ADP + H(+) [RHEA:16825]

Pathway: CTP biosynthesis via salvage pathway (pyrimidine metabolism) in Sinanaerobacter chloroacetimidivorans.
